Organism: Methanobacterium lacus AL-21, genome GCF_000191585.1 (Euryarchaeota); 2 of 6 orthologous groups of one pathway present.

- PpsA, Phosphoenolpyruvate synthase/pyruvate phosphate dikinase (COG0574; EC 2.7.9.1;EC 2.7.9.2): METBO_RS01940 (WP_013643983.1, 765 aa), METBO_RS14035 (WP_048650807.1, 89 aa)
  pyruvate + phosphate + ATP = phosphoenolpyruvate + AMP + diphosphate + H(+); pyruvate + ATP + H2O = phosphoenolpyruvate + AMP + phosphate + 2 H(+)
- SuhB, Archaeal fructose-1,6-bisphosphatase (COG0483; EC 3.1.3.11): METBO_RS11595 (WP_013645909.1, 279 aa)
  beta-D-fructose 1,6-bisphosphate + H2O = beta-D-fructose 6-phosphate + phosphate
Not found in this genome: PckA (COG1866), PckG (COG1274), Fbp (COG0158), FbpC (COG3855)

Pathway or system: Gluconeogenesis.
